Organism: Spirodela polyrhiza
Source: MapMan bin assignment (PLAZA 5.0)

Genes assigned to this bin (3):
- Spipo0G0029400
- Spipo12G0014100
- Spipo9G0029100

MapMan bin: Carbohydrate metabolism > oxidative pentose phosphate pathway > oxidative phase > 6-phosphogluconate dehydrogenase
Identifier: 3.9.1.3
Parent bin: Carbohydrate metabolism > oxidative pentose phosphate pathway > oxidative phase
